Pyrimidine metabolism in Xenorhabdus poinarii G6
Subsystem of KBase model GCF_000968175.1, a genome-scale metabolic model of Xenorhabdus poinarii G6. It holds 59 reactions and 37 genes.
The model file names no subsystems; reactions are grouped by the subsystem or pathway that their identifiers have in BiGG, VMH, KEGG or MetaCyc, so a group may be only a fragment of its pathway.

1. ATP:CMP phosphotransferase (rxn00364_c0), EC 2.7.4.14, 2.7.4.25
   ATP + CMP + H+ ⇌ ADP + CDP  (cytosol)
   Genes: XPG1_RS09875
   KEGG R00512

2. 2'-Deoxycytidine diphosphate:oxidized-thioredoxin 2'-oxidoreductase (rxn06076_c0), EC 1.17.4.1
   CDP + trdrd → H2O + dCDP + trdox  (cytosol)
   Genes: XPG1_RS03855 or XPG1_RS03850
   KEGG R02024

3. ATP:dCDP phosphotransferase (rxn01673_c0), EC 2.7.4.6
   ATP + dCDP ⇌ ADP + dCTP  (cytosol)
   Genes: XPG1_RS04940
   KEGG R02326

4. dCTP:cytidine 5'-phosphotransferase (rxn01705_c0), EC 2.7.1.48
   dCTP + Cytidine ⇌ CMP + H+ + dCDP  (cytosol)
   Genes: XPG1_RS10130
   KEGG R02371

5. ATP:dCMP phosphotransferase (rxn01219_c0), EC 2.7.4.14, 2.7.4.25
   ATP + H+ + dCMP ⇌ ADP + dCDP  (cytosol)
   Genes: XPG1_RS09875
   KEGG R01665

6. dCTP:uridine 5'-phosphotransferase (rxn01674_c0), EC 2.7.1.48
   Uridine + dCTP ⇌ H+ + UMP + dCDP  (cytosol)
   Genes: XPG1_RS10130
   KEGG R02327

7. dATP:uridine 5'-phosphotransferase (rxn01129_c0), EC 2.7.1.48
   dATP + Uridine ⇌ H+ + UMP + dADP  (cytosol)
   Genes: XPG1_RS10130
   KEGG R01549

8. UDP-glucose glucophosphohydrolase (rxn00212_c0), EC 3.6.1.45, 3.6.1.8, 3.6.1.9
   H2O + UDP-glucose ⇌ 2 H+ + Glucose-1-phosphate + UMP  (cytosol)
   Genes: XPG1_RS02235
   KEGG R00287

9. dTTP:uridine 5'-phosphotransferase (rxn01516_c0), EC 2.7.1.48
   Uridine + TTP ⇌ H+ + UMP + dTDP  (cytosol)
   Genes: XPG1_RS10130
   KEGG R02097

10. Uridine 5'-monophosphate phosphohydrolase (rxn00708_c0), EC 3.1.3.5
   H2O + UMP → Phosphate + Uridine  (cytosol)
   Genes: XPG1_RS02235
   KEGG R00963

11. UTP:uridine 5'-phosphotransferase (rxn00712_c0), EC 2.7.1.48
   UTP + Uridine ⇌ UDP + H+ + UMP  (cytosol)
   Genes: XPG1_RS10130
   KEGG R00967

12. dGTP:uridine 5'-phosphotransferase (rxn01370_c0), EC 2.7.1.48
   dGTP + Uridine ⇌ H+ + UMP + dGDP  (cytosol)
   Genes: XPG1_RS10130
   KEGG R01880

13. GTP:uridine 5'-phosphotransferase (rxn00713_c0), EC 2.7.1.48
   GTP + Uridine ⇌ GDP + H+ + UMP  (cytosol)
   Genes: XPG1_RS10130
   KEGG R00968

14. ATP:uridine 5'-phosphotransferase (rxn00709_c0), EC 2.7.1.48
   ATP + Uridine ⇌ ADP + H+ + UMP  (cytosol)
   Genes: XPG1_RS10130
   KEGG R00964

15. dUTP:uridine 5'-phosphotransferase (rxn01679_c0), EC 2.7.1.48
   Uridine + dUTP ⇌ H+ + UMP + dUDP  (cytosol)
   Genes: XPG1_RS10130
   KEGG R02332

16. ITP:uridine 5'-phosphotransferase (rxn00715_c0), EC 2.7.1.48
   ITP + Uridine ⇌ H+ + IDP + UMP  (cytosol)
   Genes: XPG1_RS10130
   KEGG R00970

17. ITP:cytidine 5'-phosphotransferase (rxn00707_c0), EC 2.7.1.48
   ITP + Cytidine ⇌ CMP + H+ + IDP  (cytosol)
   Genes: XPG1_RS09875
   KEGG R00962

18. dUTP:cytidine 5'-phosphotransferase (rxn01706_c0), EC 2.7.1.48
   dUTP + Cytidine ⇌ CMP + H+ + dUDP  (cytosol)
   Genes: XPG1_RS10130
   KEGG R02372

19. ATP:dUDP phosphotransferase (rxn01678_c0), EC 2.7.4.6
   ATP + dUDP ⇌ ADP + dUTP  (cytosol)
   Genes: XPG1_RS04940
   KEGG R02331

20. dUTP nucleotidohydrolase (rxn01519_c0), EC 3.6.1.19, 3.6.1.23
   H2O + dUTP → PPi + 2 H+ + dUMP  (cytosol)
   Genes: XPG1_RS16615
   KEGG R02100

21. ATP:deoxyuridine 5'-phosphotransferase (rxn01518_c0), EC 2.7.1.21
   ATP + Deoxyuridine ⇌ ADP + H+ + dUMP  (cytosol)
   Genes: XPG1_RS07435
   KEGG R02099

22. 2'-Deoxyuridine 5'-monophosphate phosphohydrolase (rxn01521_c0), EC 3.1.3.5
   H2O + dUMP → Phosphate + Deoxyuridine  (cytosol)
   Genes: XPG1_RS02235 or XPG1_RS12435
   KEGG R02102

23. deoxyuridine:orthophosphate 2-deoxy-D-ribosyltransferase (rxn01799_c0), EC 2.4.2.1, 2.4.2.23, 2.4.2.3
   Phosphate + Deoxyuridine ⇌ Uracil + deoxyribose-1-phosphate  (cytosol)
   Genes: XPG1_RS12800
   KEGG R02484

24. uracil hydro-lyase (adding D-ribose 5-phosphate;pseudouridine-5'-phosphate-forming) (rxn00776_c0), EC 3.2.-.-, 4.2.1.70
   Uracil + ribose-5-phosphate → H2O + Pseudouridine 5'-phosphate  (cytosol)
   Genes: (XPG1_RS05410 and XPG1_RS15275) or (XPG1_RS07550 and XPG1_RS05795 and XPG1_RS06130 and XPG1_RS05930 and XPG1_RS11095 and XPG1_RS15215)
   KEGG R01055

25. UMP:diphosphate phospho-alpha-D-ribosyltransferase (rxn00711_c0), EC 2.4.2.9
   Uracil + PRPP → PPi + H+ + UMP  (cytosol)
   Genes: XPG1_RS06580 and XPG1_RS03255
   KEGG R00966

26. Uridine:phosphate alpha-D-ribosyltransferase (rxn01366_c0), EC 2.4.2.2, 2.4.2.3
   Phosphate + Uridine ⇌ Uracil + Ribose 1-phosphate  (cytosol)
   Genes: XPG1_RS13895
   KEGG R01876

27. thymidine:phosphate deoxy-alpha-D-ribosyltransferase (rxn01146_c0), EC 2.4.2.2, 2.4.2.4
   Phosphate + Thymidine ⇌ Thymine + deoxyribose-1-phosphate  (cytosol)
   Genes: XPG1_RS12810
   KEGG R01570

28. 5,10-Methylenetetrahydrofolate:dUMP C-methyltransferase (rxn01520_c0), EC 2.1.1.45
   5-10-Methylenetetrahydrofolate + dUMP → dTMP + Dihydrofolate  (cytosol)
   Genes: XPG1_RS14615
   KEGG R02101

29. Thymidylate 5'-phosphohydrolase (rxn01145_c0), EC 3.1.3.35, 3.1.3.5
   H2O + dTMP → Phosphate + Thymidine  (cytosol)
   Genes: XPG1_RS02235
   KEGG R01569

30. ATP:thymidine 5'-phosphotransferase (rxn01143_c0), EC 2.7.1.21
   ATP + Thymidine ⇌ ADP + H+ + dTMP  (cytosol)
   Genes: XPG1_RS07435
   KEGG R01567

31. ATP:dTMP phosphotransferase (rxn01513_c0), EC 2.7.4.12, 2.7.4.13, 2.7.4.9
   ATP + H+ + dTMP ⇌ ADP + dTDP  (cytosol)
   Genes: XPG1_RS05990
   KEGG R02094

32. dTTP:cytidine 5'-phosphotransferase (rxn01515_c0), EC 2.7.1.48
   TTP + Cytidine ⇌ CMP + H+ + dTDP  (cytosol)
   Genes: XPG1_RS10130
   KEGG R02096

33. ATP:dTDP phosphotransferase (rxn01512_c0), EC 2.7.4.6
   ATP + dTDP ⇌ ADP + TTP  (cytosol)
   Genes: XPG1_RS04940
   KEGG R02093

34. dGTP:cytidine 5'-phosphotransferase (rxn01510_c0), EC 2.7.1.48
   dGTP + Cytidine ⇌ CMP + H+ + dGDP  (cytosol)
   Genes: XPG1_RS10130
   KEGG R02091

35. dATP:cytidine 5'-phosphotransferase (rxn01128_c0), EC 2.7.1.48
   dATP + Cytidine ⇌ CMP + H+ + dADP  (cytosol)
   Genes: XPG1_RS10130
   KEGG R01548

36. dCTP aminohydrolase (rxn01672_c0), EC 3.5.4.13
   H2O + H+ + dCTP → NH3 + dUTP  (cytosol)
   Genes: XPG1_RS10125
   KEGG R02325

37. NADPH:oxidized-thioredoxin oxidoreductase (rxn05289_c0), EC 1.6.4.5, 1.8.1.9
   NADPH + H+ + trdox ⇌ NADP + trdrd  (cytosol)
   Genes: XPG1_RS09945
   KEGG R02016

38. 2'-Deoxyuridine 5'-triphosphate:oxydized-thioredoxin 2'-oxidoreductase (rxn05235_c0), EC 1.17.4.2
   CTP + trdrd → H2O + dCTP + trdox  (cytosol)
   Genes: XPG1_RS02550
   KEGG R02022

39. 2'-Deoxyuridine 5'-triphosphate:oxydized-thioredoxin 2'-oxidoreductase (rxn05236_c0), EC 1.17.4.2
   UTP + trdrd → H2O + dUTP + trdox  (cytosol)
   Genes: XPG1_RS02550
   KEGG R02023

40. 2'-Deoxyuridine 5'-diphosphate:oxidized-thioredoxin 2'-oxidoreductase (rxn06075_c0), EC 1.17.4.1
   UDP + trdrd → H2O + dUDP + trdox  (cytosol)
   Genes: XPG1_RS03855 or XPG1_RS03850
   KEGG R02018

41. ATP:CDP phosphotransferase (rxn00409_c0), EC 2.7.4.6
   ATP + CDP ⇌ ADP + CTP  (cytosol)
   Genes: XPG1_RS04940
   KEGG R00570

42. UTP:ammonia ligase(ADP-forming) (rxn00410_c0), EC 6.3.4.2
   ATP + NH3 + UTP ⇌ ADP + Phosphate + CTP + 2 H+  (cytosol)
   Genes: XPG1_RS02855
   KEGG R00571

43. CTP aminohydrolase (rxn00407_c0), EC 3.5.4.13
   H2O + CTP + H+ → NH3 + UTP  (cytosol)
   Genes: XPG1_RS10125
   KEGG R00568

44. UTP:L-glutamine amido-ligase (ADP-forming) (rxn00412_c0), EC 6.3.4.2
   H2O + ATP + L-Glutamine + UTP → ADP + Phosphate + L-Glutamate + CTP + 2 H+  (cytosol)
   Genes: XPG1_RS02855
   KEGG R00573

45. UTP:cytidine 5'-phosphotransferase (rxn00368_c0), EC 2.7.1.48
   UTP + Cytidine ⇌ UDP + CMP + H+  (cytosol)
   Genes: XPG1_RS10130
   KEGG R00516

46. ATP:UDP phosphotransferase (rxn00117_c0), EC 2.7.4.6
   ATP + UDP ⇌ ADP + UTP  (cytosol)
   Genes: XPG1_RS04940
   KEGG R00156

47. 2'-Deoxycytidine 5'-monophosphate phosphohydrolase (rxn01218_c0), EC 3.1.3.-, 3.1.3.5
   H2O + dCMP → Phosphate + Deoxycytidine  (cytosol)
   Genes: XPG1_RS02235
   KEGG R01664

48. Deoxycytidine aminohydrolase (rxn01800_c0), EC 3.5.4.14, 3.5.4.5
   H2O + H+ + Deoxycytidine → NH3 + Deoxyuridine  (cytosol)
   Genes: XPG1_RS10160
   KEGG R02485

49. Orotidine-5'-phosphate:diphosphate phospho-alpha-D-ribosyl-transferase (rxn01362_c0), EC 2.4.2.10
   PRPP + Orotate → PPi + H+ + Orotidylic acid  (cytosol)
   Genes: XPG1_RS16625
   KEGG R01870

50. orotidine-5'-phosphate carboxy-lyase (UMP-forming) (rxn00710_c0), EC 4.1.1.23
   H+ + Orotidylic acid → CO2 + UMP  (cytosol)
   Genes: XPG1_RS07610
   KEGG R00965

51. (S)-Dihydroorotate amidohydrolase (rxn01465_c0), EC 3.5.2.3
   H2O + S-Dihydroorotate ⇌ H+ + N-Carbamoyl-L-aspartate  (cytosol)
   Genes: XPG1_RS09455
   KEGG R01993

52. 2',3'-Cyclic CMP 3'-nucleotidohydrolase (rxn02762_c0), EC 3.1.4.16
   H2O + 2',3'-Cyclic CMP → H+ + 3'-CMP  (cytosol)
   Genes: XPG1_RS13465
   KEGG R03929

53. Cytidine-5'-monophosphate phosphohydrolase (rxn00363_c0), EC 3.1.3.5, 3.1.3.91
   H2O + CMP → Phosphate + Cytidine  (cytosol)
   Genes: XPG1_RS02235
   KEGG R00511

54. GTP:cytidine 5'-phosphotransferase (rxn00369_c0), EC 2.7.1.-, 2.7.1.48
   GTP + Cytidine ⇌ GDP + CMP + H+  (cytosol)
   Genes: XPG1_RS10130
   KEGG R00517

55. ATP:cytidine 5'-phosphotransferase (rxn00365_c0), EC 2.7.1.-, 2.7.1.213, 2.7.1.48
   ATP + Cytidine ⇌ ADP + CMP + H+  (cytosol)
   Genes: XPG1_RS10130
   KEGG R00513

56. Cytidine aminohydrolase (rxn01368_c0), EC 3.5.4.5
   H2O + H+ + Cytidine → NH3 + Uridine  (cytosol)
   Genes: XPG1_RS10160
   KEGG R01878

57. 2',3'-Cyclic UMP 3'-nucleotidohydrolase (rxn02522_c0), EC 3.1.4.16
   H2O + 2',3'-Cyclic UMP → H+ + 3'-UMP  (cytosol)
   Genes: XPG1_RS13465
   KEGG R03538

58. hydrogen-carbonate:L-glutamine amido-ligase (ADP-forming, carbamate-phosphorylating) (rxn00414_c0), EC 6.3.5.5
   H2O + 2 ATP + L-Glutamine + H2CO3 → 2 ADP + Phosphate + L-Glutamate + 2 H+ + Carbamoylphosphate  (cytosol)
   Genes: XPG1_RS12765 and XPG1_RS12760
   KEGG R00575

59. Carbamoyl-phosphate:L-aspartate carbamoyltransferase (rxn01018_c0), EC 2.1.3.2
   L-Aspartate + Carbamoylphosphate → Phosphate + H+ + N-Carbamoyl-L-aspartate  (cytosol)
   Genes: XPG1_RS01860 or XPG1_RS02560
   KEGG R01397